UDP-alpha-D-glucuronate biosynthesis in Hafnia alvei FB1

Class: Nucleotide-sugar biosynthesis. Proteins placed by automatic annotation (unreviewed entries).

Sub-pathway: UDP-alpha-D-glucuronate from UDP-alpha-D-glucose
Step 1 of 1: UDP-glucose 6-dehydrogenase (EC 1.1.1.22). Genes: AT03_13910 (A0A097R3T1)
  UDP-alpha-D-glucose + 2 NAD(+) + H2O = UDP-alpha-D-glucuronate + 2 NADH + 3 H(+) [RHEA:23596]
